# Glycerophospholipid metabolism - Stappia indica
KEGG pathway siw00564
Organism: Stappia indica (Prokaryotes > Bacteria > Alphaproteobacteria > Stappia)
Derived from the reference map by orthology, which does not show that the pathway is active here.
Class: Metabolism > Lipid metabolism

## Phosphatidylcholine (PC) biosynthesis, PE => PC (module M00091, complete in this genome)
Step 1: Phosphatidylethanolamine => Phosphatidyl-N-methylethanolamine. S-Adenosyl-L-methionine + Phosphatidylethanolamine <=> S-Adenosyl-L-homocysteine + Phosphatidyl-N-methylethanolamine (R02056, EC 2.1.1.17). Catalysed by phosphatidylethanolamine/phosphatidyl-N-methylethanolamine N-methyltransferase: GH266_07795, GH266_15050, GH266_12530.
Step 2: Phosphatidyl-N-methylethanolamine => Phosphatidyl-N-dimethylethanolamine. S-Adenosyl-L-methionine + Phosphatidyl-N-methylethanolamine <=> S-Adenosyl-L-homocysteine + Phosphatidyl-N-dimethylethanolamine (R03424, EC 2.1.1.71). Catalysed by phosphatidylethanolamine/phosphatidyl-N-methylethanolamine N-methyltransferase: GH266_07795, GH266_15050, GH266_12530.
Step 3: Phosphatidyl-N-dimethylethanolamine => Phosphatidylcholine. S-Adenosyl-L-methionine + Phosphatidyl-N-dimethylethanolamine <=> S-Adenosyl-L-homocysteine + Phosphatidylcholine (R01320, EC 2.1.1.71). Catalysed by phosphatidylethanolamine/phosphatidyl-N-methylethanolamine N-methyltransferase: GH266_07795, GH266_15050, GH266_12530.

## Phosphatidylethanolamine (PE) biosynthesis, PA => PS => PE (module M00093, complete in this genome)
Step 1: Phosphatidate => CDP-diacylglycerol. CTP + Phosphatidate <=> Diphosphate + CDP-diacylglycerol (R01799, EC 2.7.7.41). Catalysed by phosphatidate cytidylyltransferase: GH266_01755, GH266_09680, GH266_05860.
Step 2: CDP-diacylglycerol => Phosphatidylserine. CDP-diacylglycerol + L-Serine <=> CMP + Phosphatidylserine (R01800, EC 2.7.8.8). Catalysed by CDP-diacylglycerol---serine O-phosphatidyltransferase: pssA (GH266_02410).
Step 3: Phosphatidylserine => Phosphatidylethanolamine. Phosphatidylserine <=> Phosphatidylethanolamine + CO2 (R02055, EC 4.1.1.65). Catalysed by phosphatidylserine decarboxylase: GH266_02415.

## Further reactions
  1,2-Diacyl-sn-glycerol => Diacylglycerylhomoserine. 1,2-Diacyl-sn-glycerol + S-Adenosyl-L-methionine <=> Diacylglycerylhomoserine + 5'-Methylthioadenosine (R09072). Catalysed by S-adenosylmethionine-diacylglycerol 3-amino-3-carboxypropyl transferase: GH266_03385.
  Diacylglycerylhomoserine => Diacylglyceryl-N,N,N-trimethylhomoserine. Diacylglycerylhomoserine + 3 S-Adenosyl-L-methionine <=> Diacylglyceryl-N,N,N-trimethylhomoserine + 3 S-Adenosyl-L-homocysteine (R09073). Catalysed by S-adenosylmethionine-diacylgycerolhomoserine-N-methlytransferase: GH266_03380.
  sn-Glycero-3-phosphocholine => sn-Glycerol 3-phosphate + Choline. sn-Glycero-3-phosphocholine + H2O <=> Choline + sn-Glycerol 3-phosphate (R01030, EC 3.1.4.46). Catalysed by glycerophosphoryl diester phosphodiesterase: GH266_09515.
  sn-Glycerol 3-phosphate <=> Glycerone phosphate. sn-Glycerol 3-phosphate + NAD+ <=> Glycerone phosphate + NADH + H+ (R00842, EC 1.1.1.94). Catalysed by glycerol-3-phosphate dehydrogenase (NAD(P)+): GH266_12125.
  1-Acyl-sn-glycerol 3-phosphate => Phosphatidate. Phosphatidate + CoA <=> 1-Acyl-sn-glycerol 3-phosphate + Acyl-CoA (R02241, EC 2.3.1.51). Catalysed by 1-acyl-sn-glycerol-3-phosphate acyltransferase: GH266_13175, GH266_03170.
  sn-Glycerol 3-phosphate <=> Glycerone phosphate. sn-Glycerol 3-phosphate + NADP+ <=> Glycerone phosphate + NADPH + H+ (R00844, EC 1.1.1.94). Catalysed by glycerol-3-phosphate dehydrogenase (NAD(P)+): GH266_12125.
  sn-Glycerol 3-phosphate <=> Glycerone phosphate. sn-Glycerol 3-phosphate + FAD <=> Glycerone phosphate + FADH2 (R00848, EC 1.1.5.3). Catalysed by glycerol-3-phosphate dehydrogenase: GH266_14015.
  sn-Glycerol 3-phosphate => 1-Acyl-sn-glycerol 3-phosphate. Acyl phosphate + sn-Glycerol 3-phosphate <=> 1-Acyl-sn-glycerol 3-phosphate + Orthophosphate (R12241, EC 2.3.1.275). Catalysed by acyl phosphate:glycerol-3-phosphate acyltransferase: plsY (GH266_03520).
  sn-Glycero-3-phosphoethanolamine => Ethanolamine + sn-Glycerol 3-phosphate. sn-Glycero-3-phosphoethanolamine + H2O <=> Ethanolamine + sn-Glycerol 3-phosphate (R01470, EC 3.1.4.46). Catalysed by glycerophosphoryl diester phosphodiesterase: GH266_09515.
  CDP-diacylglycerol => Phosphatidylglycerophosphate. CDP-diacylglycerol + sn-Glycerol 3-phosphate <=> CMP + Phosphatidylglycerophosphate (R01801, EC 2.7.8.5). Catalysed by CDP-diacylglycerol---glycerol-3-phosphate 3-phosphatidyltransferase: GH266_05855, pgsA (GH266_07440).
  Phosphatidylglycerophosphate => Phosphatidylglycerol. Phosphatidylglycerophosphate + H2O <=> Phosphatidylglycerol + Orthophosphate (R02029, EC 3.1.3.27). Catalysed by phosphatidylglycerophosphatase A: GH266_09675.
  CDP-diacylglycerol + Phosphatidylglycerol => Cardiolipin. Phosphatidylglycerol + CDP-diacylglycerol <=> Cardiolipin + CMP (R02030, EC 2.7.8.41). Catalysed by cardiolipin synthase (CMP-forming): pgsA.
  Phosphatidylglycerol => Cardiolipin. 2 Phosphatidylglycerol <=> Cardiolipin + Glycerol (R07390, EC 2.7.8.-). Catalysed by cardiolipin synthase A/B: cls (GH266_22030).
  CDP-diacylglycerol => Phosphatidylcholine. CDP-diacylglycerol + Choline <=> CMP + Phosphatidylcholine (R05794, EC 2.7.8.24). Catalysed by phosphatidylcholine synthase: GH266_00885.

## Other genes on the map
  GH266_10410: alpha/beta fold hydrolase [K01048; EC 3.1.1.5]

## Modules complete in this genome
  Phosphatidylcholine (PC) biosynthesis, PE => PC (M00091)
  Phosphatidylethanolamine (PE) biosynthesis, PA => PS => PE (M00093)
